One subsystem of EMBL GEMs Vibrio pacinii DSM 19139, a genome-scale metabolic model of Vibrio pacinii DSM 19139: 3 reactions and 2 genes.
The model file names no subsystems; reactions are grouped by the subsystem or pathway that their identifiers have in BiGG, VMH, KEGG or MetaCyc, so a group may be only a fragment of its pathway.

reaction | equation | compartment | EC | gene rule | PMID
Glycerate kinase | ATP + (R)-Glycerate -> 3-Phospho-D-glycerate + ADP + H+ | cytosol | 2.7.1.31 | WP_038173412.1 | -
Glycolate dehydrogenase (NAD) | Glyoxylate + H+ + NADH -> Glycolate + NAD+ | cytosol | 1.1.1.79 | WP_038175065.1 | -
Glycolate dehydrogenase (NADP) | Glyoxylate + H+ + NADPH -> Glycolate + NADP+ | cytosol | 1.1.1.79 | WP_038175065.1 | -

Subsystem: Glyoxylate Metabolism